Pathway: Nicotinate and nicotinamide metabolism - Brettanomyces bruxellensis
KEGG pathway bbrx00760
Organism: Brettanomyces bruxellensis (Eukaryotes > Fungi > Ascomycetes > Pichiomycetes)
The steps and any description are KEGG's general ones. This genome's genes are matched to them by orthology.
Class: Metabolism > Metabolism of cofactors and vitamins

NAD biosynthesis, aspartate => quinolinate => NAD (module M00115, partly present):
1) L-Aspartate => Iminoaspartate. Reaction R00481 or R07410 or R07407. No gene is listed for this step.
2) Iminoaspartate => Quinolinate. Reaction R04292. No gene is listed for this step.
3) Quinolinate => Nicotinate D-ribonucleotide. Nicotinate D-ribonucleotide + Diphosphate + CO2 <=> Quinolinate + 5-Phospho-alpha-D-ribose 1-diphosphate (R03348, EC 2.4.2.19). Catalysed by nicotinate-nucleotide pyrophosphorylase (carboxylating): BNA6 (BRETT_002191).
4) Nicotinate D-ribonucleotide <=> Deamino-NAD+. ATP + Nicotinate D-ribonucleotide <=> Diphosphate + Deamino-NAD+ (R03005, EC 2.7.7.1, 2.7.7.18). Catalysed by nicotinamide mononucleotide adenylyltransferase: NMA1 (BRETT_001512); nicotinamide-nucleotide adenylyltransferase: BRETT_004299.
5) Deamino-NAD+ => NAD+. ATP + Deamino-NAD+ + L-Glutamine + H2O <=> AMP + Diphosphate + NAD+ + L-Glutamate (R00257, EC 6.3.5.1). Catalysed by NAD+ synthase (glutamine-hydrolysing): QNS1 (BRETT_001128).

Further reactions:
  Succinate semialdehyde => Succinate. Succinate semialdehyde + NAD+ + H2O <=> Succinate + NADH + H+ (R00713, EC 1.2.1.16). Catalysed by succinate-semialdehyde dehydrogenase / glutarate-semialdehyde dehydrogenase: BRETT_000357.
  Succinate semialdehyde => Succinate. Succinate semialdehyde + NADP+ + H2O <=> Succinate + NADPH + H+ (R00714, EC 1.2.1.16, 1.2.1.79). Catalysed by succinate-semialdehyde dehydrogenase / glutarate-semialdehyde dehydrogenase: BRETT_000357.
  Nicotinate D-ribonucleotide <=> Nicotinate. Nicotinate D-ribonucleotide + Diphosphate + ADP + Orthophosphate <=> Nicotinate + 5-Phospho-alpha-D-ribose 1-diphosphate + ATP + H2O + H+ (R01724, EC 6.3.4.21). Catalysed by nicotinate phosphoribosyltransferase: BRETT_004110.
  Nicotinate D-ribonucleotide => Nicotinate D-ribonucleoside. Nicotinate D-ribonucleotide + H2O <=> Nicotinate D-ribonucleoside + Orthophosphate (R03346, EC 3.1.3.-). Catalysed by IMP and pyridine-specific 5'-nucleotidase: BRETT_002508; pyrimidine and pyridine-specific 5'-nucleotidase: BRETT_004548.
  Nicotinate D-ribonucleoside <=> Nicotinate. Nicotinate D-ribonucleoside + Orthophosphate <=> Nicotinate + alpha-D-Ribose 1-phosphate + H+ (R02295, EC 2.4.2.1). Catalysed by purine-nucleoside phosphorylase: BRETT_002321.
  Nicotinate D-ribonucleoside => Nicotinate D-ribonucleotide. Nicotinate D-ribonucleotide + ADP <=> Nicotinate D-ribonucleoside + ATP (R03347, EC 2.7.1.173). Catalysed by nicotinamide/nicotinate riboside kinase: BRETT_004475.
  Nicotinate D-ribonucleoside => Nicotinate. Nicotinate D-ribonucleoside + H2O <=> Nicotinate + D-Ribose (R10046, EC 3.2.2.3). Catalysed by uridine nucleosidase: BRETT_004631.
  Deamino-NAD+ => Nicotinate D-ribonucleotide. Deamino-NAD+ + H2O <=> AMP + Nicotinate D-ribonucleotide (R03004, EC 3.6.1.22). Catalysed by NAD+ diphosphatase: BRETT_004016.
  Nicotinamide => Nicotinate. Nicotinamide + H2O <=> Nicotinate + Ammonia (R01268, EC 3.5.1.19). Catalysed by nicotinamidase: BRETT_002789.
  NAD+ => Nicotinamide D-ribonucleotide. NAD+ + H2O <=> AMP + Nicotinamide D-ribonucleotide (R00103, EC 3.6.1.22). Catalysed by NAD+ diphosphatase: BRETT_004016.
  Nicotinamide D-ribonucleotide <=> NAD+. ATP + Nicotinamide D-ribonucleotide <=> Diphosphate + NAD+ (R00137, EC 2.7.7.1, 2.7.7.18). Catalysed by nicotinamide mononucleotide adenylyltransferase: NMA1; nicotinamide-nucleotide adenylyltransferase: BRETT_004299.
  NAD+ => NADP+. ATP + NAD+ <=> ADP + NADP+ (R00104, EC 2.7.1.23). Catalysed by NAD+ kinase: BRETT_004208.
  NAD+ => Nicotinamide. NAD+ + Histone N6-acetyl-L-lysine + H2O <=> Nicotinamide + Histone-L-lysine + O-Acetyl-ADP-ribose + H+ (R10633, EC 2.3.1.286). Catalysed by NAD-dependent protein deacetylase SIR2: BRETT_000046, BRETT_004580, BRETT_004786, BRETT_004816.
  NAD+ => Nicotinamide. NAD+ + Protein N6-acetyl-L-lysine + H2O <=> Nicotinamide + Protein lysine + O-Acetyl-ADP-ribose + H+ (R10634, EC 2.3.1.286). Catalysed by NAD-dependent protein deacetylase SIR2: BRETT_000046, BRETT_004580, BRETT_004786, BRETT_004816.
  Nicotinamide D-ribonucleotide => Nicotinamide-beta-riboside. Nicotinamide D-ribonucleotide + H2O <=> Nicotinamide-beta-riboside + Orthophosphate (R02323, EC 3.1.3.-). Catalysed by IMP and pyridine-specific 5'-nucleotidase: BRETT_002508; pyrimidine and pyridine-specific 5'-nucleotidase: BRETT_004548.
  Nicotinamide-beta-riboside => Nicotinamide. Nicotinamide-beta-riboside + H2O <=> Nicotinamide + D-Ribose (R01273, EC 3.2.2.3). Catalysed by uridine nucleosidase: BRETT_004631.
  Nicotinamide-beta-riboside <=> Nicotinamide. Nicotinamide-beta-riboside + Orthophosphate <=> Nicotinamide + alpha-D-Ribose 1-phosphate (R02294, EC 2.4.2.1). Catalysed by purine-nucleoside phosphorylase: BRETT_002321.
  Nicotinamide-beta-riboside => Nicotinamide D-ribonucleotide. ATP + Nicotinamide-beta-riboside <=> ADP + Nicotinamide D-ribonucleotide (R02324, EC 2.7.1.22). Catalysed by nicotinamide/nicotinate riboside kinase: BRETT_004475.

Modules complete in this genome:
  NAD biosynthesis, tryptophan => quinolinate => NAD (M00912)
